Organism: Marchantia polymorpha
Source: MapMan bin assignment (PLAZA 5.0)

Genes assigned to this bin (2):
- MapolyY_A0024
- Mapoly0017s0004

MapMan bin: RNA processing > pre-mRNA splicing > spliceosome-associated non-snRNP factor activities > splicing factor (SR30/34)
Identifier: 16.2.6.1
Parent bin: RNA processing > pre-mRNA splicing > spliceosome-associated non-snRNP factor activities
